Organism: Salaquimonas pukyongi RR3-28, genome GCF_001953055.1 (Alphaproteobacteria); 6 of 6 orthologous groups of one pathway present.

- GdhA, Glutamate dehydrogenase (COG0334; EC 1.4.1.2;EC 1.4.1.4): BVL55_RS06795 (WP_075996258.1, 476 aa)
- GlnA, Glutamine synthetase (COG0174; EC 6.3.1.2): BVL55_RS10115 (WP_244530481.1, 443 aa), BVL55_RS11725 (WP_075997046.1, 454 aa), BVL55_RS15730 (WP_075997688.1, 461 aa), BVL55_RS16115 (WP_244530545.1, 427 aa)
- GltB1, Glutamate synthase domain 1 (COG0067; EC 1.4.1.13): BVL55_RS13710 (WP_083649547.1, 1577 aa)
- GltB2, Glutamate synthase domain 2 (COG0069; EC 1.4.1.13): BVL55_RS13710 (WP_083649547.1, 1577 aa)
- GltB3, Glutamate synthase domain 3 (COG0070; EC 1.4.1.13): BVL55_RS13710 (WP_083649547.1, 1577 aa)
- GltD, NADPH-dependent glutamate synthase small chain (COG0493; EC 1.4.1.13): BVL55_RS13705 (WP_075997374.1, 482 aa)

Pathway or system: Glutamine biosynthesis.
